pyridoxal 5'-phosphate biosynthesis I

Organism: Synechococcus sp. PCC 11901
Source: CyanoCyc_PCC11901 (gene list; steps from MetaCyc) (computationally predicted pathway/genome database)

Identifier: PYRIDOXSYN-PWY
Synonyms: vitamin B6 biosynthesis; deoxyxylulose-dependent pyridoxal 5'-phosphate biosynthesis
Pathway class: Vitamin B6 Biosynthesis
Part of: superpathway of pyridoxal 5'-phosphate biosynthesis and salvage
Expected taxonomic range: Bacteria
References: PMID 11701851, 17822383, 12686115, 7748903, 1537800, 15242009, 12896974, 9696782

Summary (from the reference record of this pathway):
General Background

Vitamin B6 is a group term for pyridoxal (PL), pyridoxine (PN), pyridoxamine (PM) and their 5'-phosphorylated derivatives pyridoxal 5'-phosphate (PLP), pyridoxine 5'-phosphate (PNP) and pyridoxamine 5'-phosphate (PMP), which are also referred to as vitamers. Pyridoxal 5'-phosphate (PLP) is the biochemically active form, and is an essential cofactor in all living systems [PMID 7748903]. It plays an important role in amino acid and carbohydrate metabolism and has recently been implicated in singlet oxygen resistance [PMID 11701851]. Most bacteria, archaebacteria, fungi, and plants synthesize PLP in a single reaction, as described in pyridoxal 5'-phosphate biosynthesis II, although some bacteria, such as Escherichia coli, use a longer, more complex pathway (pyridoxal 5'-phosphate biosynthesis I) [PMID 9696782, 12896974]. Animals do not synthesize this compound, making it an essential nutrient in their diet.

PLP is an essential cofactor of numerous metabolic enzymes, predominantly in amino acid metabolism. It is one of the most versatile cofactors and participates in transamination, decarboxylation, racemization, Cα-Cβ cleavage and α-β elimination reactions. In humans this vitamin has a role in numerous functions ranging from modulation of hormone function to potent antioxidant activity.

About This Pathway

The biosynthesis of this vitamin was thoroughly studied in Escherichia coli and involves two branches with seven enzymatic steps. In one branch, the sequential action of the enzymes Epd, PdxB and SerC results in the convesrion of erythrose 4-phosphate into 4-phosphohydroxy-L-threonine. The latter then undergoes oxidation and decarboxylation by PdxA to form 3-hydroxy-1-aminoacetone phosphate. In the other branch, deoxyxylulose 5-phosphate (DXP) is derived from glyceraldehyde 3-phosphate (GAP) and pyruvate by the action of Dxs. The products of the two branches, i.e. 3-hydroxy-1-aminoacetone phosphate and DXP, are then condensed by PdxJ to form PNP, which enters the salvage pathway to undergo oxidation by PdxH to form the PLP cofactor.

From the six pdx genes, two of them, epd and serC, are involved in other metabolic processes, but pdxA, pdxB, pdxJ and pdxH are unique for PLP biosynthesis [PMID 1537800]. PdxJ, the PNP synthase is the key ezyme that catalyzes a multistep ring closure yielding PNP and inorganic phosphate (Pi). This is the last step in the de novo synthetic pathway.

This topic has been reviewed in [PMID 17822383, 15242009, 12686115].

An alternative DXP-independent pathway for PNP biosynthesis is described at pyridoxal 5'-phosphate biosynthesis II.

Reactions in order:
1. D-erythrose 4-phosphate + NAD+ + H2O => 4-phospho-D-erythronate + NADH + 2 H+ (EC 1.2.1.72; ERYTH4PDEHYDROG-RXN)
2. 4-phospho-D-erythronate + NAD+ => H+ + (3R)-3-hydroxy-2-oxo-4 phosphooxybutanoate + NADH (EC 1.1.1.290; ERYTHRON4PDEHYDROG-RXN)
3. (3R)-3-hydroxy-2-oxo-4 phosphooxybutanoate + L-glutamate <=> 4-phosphooxy-L-threonine + 2-oxoglutarate (EC 2.6.1.52; PSERTRANSAMPYR-RXN)
4. 4-phosphooxy-L-threonine + NAD+ => 3-amino-1-hydroxyacetone 1-phosphate + CO2 + NADH (EC 1.1.1.262; RXN-13179)
5. H+ + pyruvate + D-glyceraldehyde 3-phosphate => 1-deoxy-D-xylulose 5-phosphate + CO2 (EC 2.2.1.7; DXS-RXN)
6. 1-deoxy-D-xylulose 5-phosphate + 3-amino-1-hydroxyacetone 1-phosphate => H+ + pyridoxine 5'-phosphate + phosphate + 2 H2O (EC 2.6.99.2; PDXJ-RXN)
   follows step 4
7. dioxygen + pyridoxine 5'-phosphate => hydrogen peroxide + pyridoxal 5'-phosphate (EC 1.4.3.5; PNPOXI-RXN)

Genes (4): FEK30_RS02605, FEK30_RS09965, FEK30_RS04515, FEK30_RS07460
